Aminoacyl-tRNA biosynthesis - Dictyostelium purpureum (cellular slime mold)
KEGG pathway dpp00970
Organism: Dictyostelium purpureum (cellular slime mold) (Eukaryotes > Protists > Amoebozoa > Dictyostelia)
Genes are placed on KEGG's reference pathway by orthology. The organism may not use every step.
Class: Genetic Information Processing > Translation

Reactions:
* L-Tyrosine => L-Tyrosyl-tRNA(Tyr). ATP + L-Tyrosine + tRNA(Tyr) <=> AMP + Diphosphate + L-Tyrosyl-tRNA(Tyr) (R02918, EC 6.1.1.1). Catalysed by tyrosyl-tRNA synthetase: DICPUDRAFT_159524, DICPUDRAFT_30367.
* L-Alanine => L-Alanyl-tRNA. ATP + L-Alanine + tRNA(Ala) <=> AMP + Diphosphate + L-Alanyl-tRNA (R03038, EC 6.1.1.7). Catalysed by alanyl-tRNA synthetase: DICPUDRAFT_153802, DICPUDRAFT_45996.
* L-Arginine => L-Arginyl-tRNA(Arg). ATP + L-Arginine + tRNA(Arg) <=> AMP + Diphosphate + L-Arginyl-tRNA(Arg) (R03646, EC 6.1.1.19). Catalysed by arginyl-tRNA synthetase: DICPUDRAFT_150090.
* L-Asparagine => L-Asparaginyl-tRNA(Asn). ATP + L-Asparagine + tRNA(Asn) <=> AMP + Diphosphate + L-Asparaginyl-tRNA(Asn) (R03648, EC 6.1.1.22). Catalysed by asparaginyl-tRNA synthetase: DICPUDRAFT_150804, DICPUDRAFT_44848.
* L-Asparaginyl-tRNA(Asn) => L-Aspartyl-tRNA(Asn). L-Asparaginyl-tRNA(Asn) + L-Glutamate + Orthophosphate + ADP <=> L-Aspartyl-tRNA(Asn) + L-Glutamine + ATP + H2O (R04212, EC 6.3.5.6). Catalysed by aspartyl-tRNA(Asn)/glutamyl-tRNA(Gln) amidotransferase subunit A: DICPUDRAFT_39055; aspartyl-tRNA(Asn)/glutamyl-tRNA(Gln) amidotransferase subunit B: DICPUDRAFT_156759.
* L-Cysteine => L-Cysteinyl-tRNA(Cys). ATP + L-Cysteine + tRNA(Cys) <=> AMP + Diphosphate + L-Cysteinyl-tRNA(Cys) (R03650, EC 6.1.1.16). Catalysed by cysteinyl-tRNA synthetase: DICPUDRAFT_155084, DICPUDRAFT_155256.
* L-Glutamine => Glutaminyl-tRNA. ATP + L-Glutamine + tRNA(Gln) <=> AMP + Diphosphate + Glutaminyl-tRNA (R03652, EC 6.1.1.18). Catalysed by glutaminyl-tRNA synthetase: DICPUDRAFT_57084.
* Glutaminyl-tRNA => L-Glutamyl-tRNA(Gln). Glutaminyl-tRNA + L-Glutamate + Orthophosphate + ADP <=> L-Glutamyl-tRNA(Gln) + L-Glutamine + ATP + H2O (R03905, EC 6.3.5.7). Catalysed by aspartyl-tRNA(Asn)/glutamyl-tRNA(Gln) amidotransferase subunit A: DICPUDRAFT_39055; aspartyl-tRNA(Asn)/glutamyl-tRNA(Gln) amidotransferase subunit B: DICPUDRAFT_156759.
* Glycine => Glycyl-tRNA(Gly). ATP + Glycine + tRNA(Gly) <=> AMP + Diphosphate + Glycyl-tRNA(Gly) (R03654, EC 6.1.1.14). Catalysed by glycyl-tRNA synthetase: DICPUDRAFT_157146.
* L-Histidine => L-Histidyl-tRNA(His). ATP + L-Histidine + tRNA(His) <=> AMP + Diphosphate + L-Histidyl-tRNA(His) (R03655, EC 6.1.1.21). Catalysed by histidyl-tRNA synthetase: DICPUDRAFT_148579, DICPUDRAFT_7467.
* L-Isoleucine => L-Isoleucyl-tRNA(Ile). ATP + L-Isoleucine + tRNA(Ile) <=> AMP + Diphosphate + L-Isoleucyl-tRNA(Ile) (R03656, EC 6.1.1.5). Catalysed by isoleucyl-tRNA synthetase: DICPUDRAFT_49251, DICPUDRAFT_75115.
* L-Leucine => L-Leucyl-tRNA. ATP + L-Leucine + tRNA(Leu) <=> AMP + Diphosphate + L-Leucyl-tRNA (R03657, EC 6.1.1.4). Catalysed by leucyl-tRNA synthetase: DICPUDRAFT_78187, DICPUDRAFT_81646, DICPUDRAFT_94325.
* L-Lysine => L-Lysyl-tRNA. ATP + L-Lysine + tRNA(Lys) <=> AMP + Diphosphate + L-Lysyl-tRNA (R03658, EC 6.1.1.6). Catalysed by lysyl-tRNA synthetase, class II: DICPUDRAFT_150147, DICPUDRAFT_94722.
* L-Methionine => L-Methionyl-tRNA. ATP + L-Methionine + tRNA(Met) <=> AMP + Diphosphate + L-Methionyl-tRNA (R03659, EC 6.1.1.10). Catalysed by methionyl-tRNA synthetase: DICPUDRAFT_152073, DICPUDRAFT_93429.
* L-Methionyl-tRNA + 10-Formyltetrahydrofolate <=> Tetrahydrofolate + N-Formylmethionyl-tRNA (R03940, EC 2.1.2.9). Catalysed by methionyl-tRNA formyltransferase: DICPUDRAFT_43894, DICPUDRAFT_84478.
* L-Phenylalanine => L-Phenylalanyl-tRNA(Phe). ATP + L-Phenylalanine + tRNA(Phe) <=> AMP + Diphosphate + L-Phenylalanyl-tRNA(Phe) (R03660, EC 6.1.1.20). Catalysed by phenylalanyl-tRNA synthetase alpha chain: DICPUDRAFT_47397, DICPUDRAFT_8076; phenylalanyl-tRNA synthetase beta chain: DICPUDRAFT_50060.
* L-Proline => L-Prolyl-tRNA(Pro). ATP + L-Proline + tRNA(Pro) <=> AMP + Diphosphate + L-Prolyl-tRNA(Pro) (R03661, EC 6.1.1.15). Catalysed by prolyl-tRNA synthetase: DICPUDRAFT_45022, DICPUDRAFT_74994.
* L-Serine => L-Seryl-tRNA(Ser). ATP + L-Serine + tRNA(Ser) <=> AMP + Diphosphate + L-Seryl-tRNA(Ser) (R03662, EC 6.1.1.11). Catalysed by seryl-tRNA synthetase: DICPUDRAFT_49409, DICPUDRAFT_8517.
* L-Threonine => L-Threonyl-tRNA(Thr). ATP + L-Threonine + tRNA(Thr) <=> AMP + Diphosphate + L-Threonyl-tRNA(Thr) (R03663, EC 6.1.1.3). Catalysed by threonyl-tRNA synthetase: DICPUDRAFT_152382, DICPUDRAFT_35169.
* L-Tryptophan => L-Tryptophanyl-tRNA(Trp). ATP + L-Tryptophan + tRNA(Trp) <=> AMP + Diphosphate + L-Tryptophanyl-tRNA(Trp) (R03664, EC 6.1.1.2). Catalysed by tryptophanyl-tRNA synthetase: DICPUDRAFT_156014, DICPUDRAFT_33261.
* L-Valine => L-Valyl-tRNA(Val). ATP + L-Valine + tRNA(Val) <=> AMP + Diphosphate + L-Valyl-tRNA(Val) (R03665, EC 6.1.1.9). Catalysed by valyl-tRNA synthetase: DICPUDRAFT_159231, DICPUDRAFT_49396.
* L-Aspartate => L-Aspartyl-tRNA(Asp). tRNA(Asp) + L-Aspartate + ATP <=> L-Aspartyl-tRNA(Asp) + Diphosphate + AMP (R05577, EC 6.1.1.12). Catalysed by aspartyl-tRNA synthetase: DICPUDRAFT_159202; aspartyl-tRNA synthetase: DICPUDRAFT_31743.
* L-Glutamate => L-Glutamyl-tRNA(Glu). tRNA(Glu) + L-Glutamate + ATP <=> L-Glutamyl-tRNA(Glu) + Diphosphate + AMP (R05578, EC 6.1.1.17). Catalysed by glutamyl-tRNA synthetase: DICPUDRAFT_58973, DICPUDRAFT_98001.
* L-Serine => L-Seryl-tRNA(Sec). ATP + L-Serine + tRNA(Sec) <=> AMP + Diphosphate + L-Seryl-tRNA(Sec) (R08218, EC 6.1.1.11). Catalysed by seryl-tRNA synthetase: DICPUDRAFT_49409, DICPUDRAFT_8517.
* O-Phosphoseryl-tRNA(Sec) => L-Selenocysteinyl-tRNA(Sec). O-Phosphoseryl-tRNA(Sec) + Selenophosphoric acid + H2O <=> L-Selenocysteinyl-tRNA(Sec) + 2 Orthophosphate (R08224, EC 2.9.1.2). Catalysed by O-phospho-L-seryl-tRNASec:L-selenocysteinyl-tRNA synthase: DICPUDRAFT_149505.
